A KEGG organism pathway
Organism: Terrisporobacter petrolearius (Prokaryotes > Bacteria > Clostridia > Terrisporobacter)
The steps and any description are KEGG's general ones. This genome's genes are matched to them by orthology.

Reaction sequence 1 (genes listed for only part of it):
1) D-Glucose 1-phosphate => dTDP-glucose. dTTP + D-Glucose 1-phosphate <=> Diphosphate + dTDP-glucose (R02328, EC 2.7.7.24). Catalysed by glucose-1-phosphate thymidylyltransferase: rfbA (TPHSE_11190).
2) dTDP-glucose => dTDP-4-oxo-6-deoxy-D-glucose. dTDP-glucose <=> dTDP-4-oxo-6-deoxy-D-glucose + H2O (R06513, EC 4.2.1.46). Catalysed by dTDP-glucose 4,6-dehydratase: rfbB (TPHSE_11200).
3) dTDP-4-oxo-6-deoxy-D-glucose => dTDP-4-dehydro-beta-L-rhamnose. Reaction R06514. No gene is listed for this step.
4) dTDP-4-dehydro-beta-L-rhamnose => dTDP-L-rhamnose. Reaction R02777. No gene is listed for this step.

Further reactions:
UDP-N-acetyl-alpha-D-glucosamine => UDP-2-acetamido-2,6-dideoxy-beta-L-arabino-hexos-4-ulose. UDP-N-acetyl-alpha-D-glucosamine <=> UDP-2-acetamido-2,6-dideoxy-beta-L-arabino-hexos-4-ulose + H2O (R09697, EC 4.2.1.115). Catalysed by UDP-N-acetylglucosamine 4,6-dehydratase: pseB (TPHSE_34930).
2,4-Bis(acetamido)-2,4,6-trideoxy-beta-L-altropyranose => Pseudaminic acid. 2,4-Bis(acetamido)-2,4,6-trideoxy-beta-L-altropyranose + Phosphoenolpyruvate + H2O <=> Pseudaminic acid + Orthophosphate (R09841, EC 2.5.1.97). Catalysed by pseudaminic acid synthase: pseI (TPHSE_34860).
UDP-N-acetyl-alpha-D-glucosamine <=> UDP-N-acetyl-D-mannosamine (R00420, EC 5.1.3.14). Catalysed by UDP-N-acetylglucosamine 2-epimerase (non-hydrolysing): mnaA_1 (TPHSE_05960), mnaA_2 (TPHSE_09970), mnaA_3 (TPHSE_34820).
D-Glucose 1-phosphate <=> UDP-glucose. UTP + D-Glucose 1-phosphate <=> Diphosphate + UDP-glucose (R00289, EC 2.7.7.9). Catalysed by UTP--glucose-1-phosphate uridylyltransferase: gtaB_1 (TPHSE_02340), gtaB_2 (TPHSE_10090).
N-Acetyl-alpha-D-glucosamine 1-phosphate => UDP-N-acetyl-alpha-D-glucosamine. UTP + N-Acetyl-alpha-D-glucosamine 1-phosphate <=> Diphosphate + UDP-N-acetyl-alpha-D-glucosamine (R00416, EC 2.7.7.23). Catalysed by bifunctional UDP-N-acetylglucosamine pyrophosphorylase / glucosamine-1-phosphate N-acetyltransferase: glmU_1 (TPHSE_02160).

Name of this pathway: O-Antigen nucleotide sugar biosynthesis - Terrisporobacter petrolearius
KEGG pathway tpet00541
Class: Metabolism > Glycan biosynthesis and metabolism

Modules complete in this genome:
UDP-ManNAcA biosynthesis, UDP-GlcNAc => UDP-ManNAcA (M01014)
